DRD4: predicted functional interactions
Reactome functional interaction network. Organism: Homo sapiens.

DRD4 has a predicted functional interaction (classifier score) with ADRB2 (0.90), DRD2 (0.90), DRD3 (0.89).